# Bradi1g19900 targets

Organism: Brachypodium distachyon
Source: PlantRegMap
Method: promoter scan with the factor's binding motif, no further support

Genes with the motif in their promoter (562):
Bradi4g22270, Bradi1g35060, Bradi1g50280, Bradi3g09034, Bradi1g46596, Bradi3g00480, Bradi4g14215, Bradi2g59720, Bradi2g00310, Bradi2g06135, Bradi5g26580, Bradi3g10320, Bradi3g45281, Bradi4g08851, Bradi3g49130, Bradi2g04910, Bradi4g19117, Bradi2g33266, Bradi5g19620, Bradi4g40130, Bradi1g30667, Bradi4g29942, Bradi1g56215, Bradi1g12090, Bradi1g35573,
Bradi1g31850, Bradi4g00780, Bradi3g28605, Bradi1g67545, Bradi2g34700, Bradi4g20564, Bradi4g20992, Bradi4g06936, Bradi3g10288, Bradi4g28718, Bradi4g10137, Bradi4g03640, Bradi2g57850, Bradi1g00600, Bradi2g48650, Bradi2g18520, Bradi1g01342, Bradi1g46530, Bradi5g25610, Bradi2g05075, Bradi3g57380, Bradi3g09830, Bradi3g11240, Bradi2g34470, Bradi2g09225,
Bradi2g28441, Bradi2g14132, Bradi1g69140, Bradi5g19760, Bradi2g32906, Bradi1g21610, Bradi2g45270, Bradi5g06390, Bradi1g33260, Bradi4g24830, Bradi4g25342, Bradi3g56083, Bradi4g02511, Bradi1g18130, Bradi3g35377, Bradi3g09412, Bradi3g19796, Bradi4g40090, Bradi1g35020, Bradi1g06530, Bradi3g01583, Bradi2g49340, Bradi2g12105, Bradi4g09232, Bradi1g68870,
Bradi1g58592, Bradi1g72070, Bradi5g12296, Bradi1g06840, Bradi1g08490, Bradi3g32770, Bradi4g09892, Bradi2g15550, Bradi1g07133, Bradi4g07847, Bradi1g05983, Bradi3g01590, Bradi2g31720, Bradi2g18868, Bradi4g22630, Bradi3g34270, Bradi1g52660, Bradi1g39270, Bradi5g14550, Bradi4g11758, Bradi2g44430, Bradi4g06780, Bradi3g33745, Bradi3g31216, Bradi5g02906,
Bradi4g29315, Bradi1g16089, Bradi1g28760, Bradi3g53120, Bradi1g55110, Bradi4g34933, Bradi2g42932, Bradi3g48390, Bradi3g30110, Bradi5g01173, Bradi1g51970, Bradi3g03532, Bradi2g35760, Bradi5g02453, Bradi3g45910, Bradi5g22240, Bradi3g13892, Bradi3g20940, Bradi1g11450, Bradi1g32870, Bradi1g52440, Bradi1g37780, Bradi3g19220, Bradi1g08451, Bradi3g49150,
Bradi4g40020, Bradi1g36430, Bradi1g30337, Bradi2g05763, Bradi1g64830, Bradi4g02196, Bradi3g16550, Bradi2g31210, Bradi4g32945, Bradi1g44425, Bradi3g12680, Bradi4g26505, Bradi5g17840, Bradi1g76000, Bradi4g09597, Bradi4g10068, Bradi1g67320, Bradi5g01299, Bradi4g09330, Bradi5g08330, Bradi3g05220, Bradi3g10020, Bradi1g67145, Bradi4g20563, Bradi1g36290,
Bradi2g10230, Bradi1g30247, Bradi4g45631, Bradi4g23920, Bradi4g02176, Bradi3g35370, Bradi3g16730, Bradi2g38330, Bradi1g03605, Bradi1g18340, Bradi2g23912, Bradi1g78220, Bradi1g58580, Bradi5g13165, Bradi1g07195, Bradi1g04710, Bradi1g08287, Bradi1g37220, Bradi2g00550, Bradi1g39332, Bradi4g30450, Bradi4g30740, Bradi1g56530, Bradi3g30060, Bradi4g24840,
Bradi1g78826, Bradi2g42641, Bradi3g07432, Bradi3g56030, Bradi3g14317, Bradi2g60463, Bradi1g75530, Bradi3g56830, Bradi1g21990, Bradi4g33878, Bradi4g32250, Bradi2g09220, Bradi3g10510, Bradi3g20580, Bradi2g60070, Bradi5g22879, Bradi3g43640, Bradi5g25970, Bradi1g55760, Bradi4g29150, Bradi2g34367, Bradi3g24715, Bradi2g06381, Bradi1g56200, Bradi2g48160,
Bradi5g10668, Bradi4g10666, Bradi1g35835, Bradi5g21687, Bradi3g19005, Bradi3g37350, Bradi4g14580, Bradi1g22740, Bradi4g42810, Bradi3g45920, Bradi3g28679, Bradi1g13973, Bradi3g17651, Bradi3g19507, Bradi3g03850, Bradi1g42031, Bradi1g77304, Bradi3g39622, Bradi1g05270, Bradi1g68440, Bradi2g01146, Bradi1g36277, Bradi3g56132, Bradi2g56130, Bradi4g10035,
Bradi1g15676, Bradi1g02145, Bradi2g00485, Bradi1g01334, Bradi2g12960, Bradi2g48424, Bradi4g38430, Bradi4g25482, Bradi4g36761, Bradi3g39840, Bradi3g56540, Bradi4g30630, Bradi2g32410, Bradi1g78330, Bradi2g20680, Bradi5g03065, Bradi4g22080, Bradi2g21477, Bradi1g72060, Bradi2g21250, Bradi1g33055, Bradi2g61340, Bradi3g10820, Bradi2g05890, Bradi2g39990,
Bradi2g39230, Bradi2g02081, Bradi4g37140, Bradi4g41216, Bradi2g03251, Bradi2g19332, Bradi3g60000, Bradi4g14279, Bradi1g47582, Bradi1g55100, Bradi1g00820, Bradi3g14360, Bradi4g33650, Bradi1g01507, Bradi4g44454, Bradi1g55610, Bradi4g39470, Bradi5g18000, Bradi2g09391, Bradi1g75340, Bradi1g69090, Bradi1g34390, Bradi2g02780, Bradi4g08220, Bradi2g43470,
Bradi1g32939, Bradi1g35080, Bradi3g27440, Bradi4g01717, Bradi2g09270, Bradi1g25350, Bradi4g23800, Bradi2g61677, Bradi1g23653, Bradi3g10770, Bradi1g44930, Bradi5g14130, Bradi4g33785, Bradi1g34920, Bradi1g56531, Bradi3g00210, Bradi3g60946, Bradi1g38317, Bradi2g60400, Bradi1g31109, Bradi2g46380, Bradi2g17187, Bradi3g23072, Bradi4g19480, Bradi5g16625,
Bradi4g00420, Bradi3g60100, Bradi2g55845, Bradi1g21570, Bradi4g31180, Bradi1g70710, Bradi5g21810, Bradi5g15126, Bradi4g22632, Bradi1g43220, Bradi4g20930, Bradi2g03020, Bradi2g33682, Bradi2g19736, Bradi3g58295, Bradi1g59951, Bradi1g46686, Bradi2g23250, Bradi1g70460, Bradi4g41980, Bradi3g23363, Bradi2g41288, Bradi3g35000, Bradi1g28150, Bradi2g21500,
Bradi1g31106, Bradi1g02590, Bradi2g35015, Bradi1g16240, Bradi2g33590, Bradi2g62000, Bradi5g11280, Bradi1g26403, Bradi1g07145, Bradi2g53990, Bradi5g03002, Bradi1g45180, Bradi4g07520, Bradi2g00477, Bradi3g54000, Bradi1g35960, Bradi3g53920, Bradi3g15837, Bradi4g17336, Bradi3g46220, Bradi2g09380, Bradi2g10294, Bradi5g02421, Bradi3g19798, Bradi4g08441,
Bradi3g38897, Bradi5g25900, Bradi1g73900, Bradi5g22810, Bradi4g38960, Bradi3g00731, Bradi5g02037, Bradi2g13610, Bradi1g55120, Bradi3g04758, Bradi1g62857, Bradi2g57927, Bradi3g02300, Bradi3g01990, Bradi1g57890, Bradi4g39480, Bradi5g13975, Bradi2g20150, Bradi2g08743, Bradi1g43780, Bradi2g19690, Bradi3g44210, Bradi3g23841, Bradi1g12570, Bradi1g01336,
Bradi3g21575, Bradi3g33967, Bradi3g28465, Bradi1g02253, Bradi1g35210, Bradi3g17680, Bradi5g01180, Bradi5g07280, Bradi4g02220, Bradi3g10840, Bradi4g29910, Bradi2g61060, Bradi1g45930, Bradi4g44997, Bradi3g59980, Bradi1g55446, Bradi2g36893, Bradi1g42805, Bradi4g05246, Bradi2g56397, Bradi3g15260, Bradi1g21366, Bradi3g05577, Bradi1g15330, Bradi3g36970,
Bradi1g34930, Bradi1g45270, Bradi1g21221, Bradi3g00624, Bradi5g23525, Bradi1g03890, Bradi2g52140, Bradi3g30810, Bradi4g27152, Bradi1g04359, Bradi4g10165, Bradi1g65910, Bradi2g53920, Bradi3g15890, Bradi3g36110, Bradi5g20880, Bradi1g03050, Bradi5g09800, Bradi5g02957, Bradi3g57491, Bradi1g25834, Bradi2g14371, Bradi2g49546, Bradi4g30570, Bradi1g05980,
Bradi5g07350, Bradi4g32941, Bradi4g04504, Bradi3g40777, Bradi1g28057, Bradi5g05700, Bradi2g17435, Bradi2g13120, Bradi5g03490, Bradi1g21520, Bradi1g09950, Bradi2g45970, Bradi5g00746, Bradi1g00950, Bradi3g04256, Bradi1g03610, Bradi5g15200, Bradi2g60097, Bradi3g45424, Bradi5g04760, Bradi2g47660, Bradi4g21731, Bradi1g21480, Bradi3g09401, Bradi1g07562,
Bradi2g03265, Bradi1g13660, Bradi2g34547, Bradi4g10180, Bradi2g09000, Bradi1g50380, Bradi4g24170, Bradi5g07930, Bradi3g36467, Bradi5g01327, Bradi5g16970, Bradi2g26040, Bradi1g36350, Bradi4g41340, Bradi5g18040, Bradi1g36330, Bradi3g21541, Bradi5g27120, Bradi2g42680, Bradi3g42197, Bradi3g04730, Bradi2g02673, Bradi1g71380, Bradi2g16890, Bradi3g42340,
Bradi1g07035, Bradi3g44996, Bradi3g57013, Bradi1g26840, Bradi3g05283, Bradi5g01602, Bradi1g55560, Bradi5g27505, Bradi2g34250, Bradi3g42400, Bradi4g09257, Bradi3g10932, Bradi4g35873, Bradi1g26485, Bradi3g56550, Bradi5g01110, Bradi3g34003, Bradi4g30955, Bradi3g20660, Bradi1g75290, Bradi4g42727, Bradi1g62710, Bradi2g58120, Bradi3g22240, Bradi1g77620,
Bradi4g20960, Bradi1g51780, Bradi4g44130, Bradi3g04440, Bradi3g17346, Bradi1g56896, Bradi2g14440, Bradi1g23450, Bradi2g35467, Bradi1g54116, Bradi2g22097, Bradi2g14138, Bradi4g43538, Bradi1g17210, Bradi3g32256, Bradi1g12000, Bradi2g17200, Bradi2g56932, Bradi1g05735, Bradi1g59400, Bradi2g45430, Bradi4g44870, Bradi1g19777, Bradi2g52803, Bradi2g43480,
Bradi3g36095, Bradi4g37550, Bradi1g48090, Bradi3g56690, Bradi1g77637, Bradi2g54585, Bradi5g18044, Bradi2g35384, Bradi5g23388, Bradi5g15190, Bradi4g10197, Bradi1g35570, Bradi3g09740, Bradi1g04245, Bradi4g29131, Bradi3g32263, Bradi3g05210, Bradi2g36782, Bradi2g42523, Bradi5g26363, Bradi2g47337, Bradi2g38166, Bradi5g02255, Bradi2g33676, Bradi1g61250,
Bradi1g56533, Bradi2g15660, Bradi3g16180, Bradi2g58020, Bradi5g21715, Bradi2g20550, Bradi4g10590, Bradi2g10278, Bradi1g41975, Bradi1g04620, Bradi2g45961, Bradi5g22400
